Organism: Populus trichocarpa
Source: PlantGSEA

Genes (1):
Potri.002G216800

Gene set: KEGG_DISEASE_RESISTANCE_PROTEIN_RPM1
disease resistance protein RPM1
